Organism: Mariprofundus ferrooxydans PV-1. Proteins placed by automatic annotation (unreviewed entries).

Sub-pathway: malonyl-CoA from acetyl-CoA
Step 1 of 1: biotin carboxylase (EC 6.3.4.14). Genes: SPV1_02998 (Q0EWA0)
  N(6)-biotinyl-L-lysyl-[protein] + hydrogencarbonate + ATP = N(6)-carboxybiotinyl-L-lysyl-[protein] + ADP + phosphate + H(+) [RHEA:13501]
Step 1 of 1: acetyl-CoA carboxytransferase (EC 2.1.3.15). Genes: accD (SPV1_13332, Q0EXD3), accA (SPV1_11851, Q0F0W6)
  N(6)-carboxybiotinyl-L-lysyl-[protein] + acetyl-CoA = N(6)-biotinyl-L-lysyl-[protein] + malonyl-CoA [RHEA:54728]

Not placed at a step:
Other members. Genes: SPV1_07811 (Q0EZ40)

Pathway: malonyl-CoA biosynthesis (lipid metabolism) in Mariprofundus ferrooxydans PV-1.
